Transport of Mature mRNA derived from an Intron-Containing Transcript

Organism: Canis familiaris
Source: Reactome R-CFA-159236; GO: mRNA export from nucleus (GO:0006406)

Inferred computationally, by protein orthology, from the curated human pathway; names of forms and residue numbers follow that pathway's proteins.

Part of: Transport of Mature Transcript to Cytoplasm

Steps:

Step 1: Transport of the export-competent mRNP complex through the NPC
NPC:NXF1,2:NXT1:EJC:CBC:mRNA [nucleoplasm] -> NPC:NXF1:NXT1:EJC:CBC:mRNA [cytosol]
Activators (+): GLE1 [nucleoplasm] | Nuclear Pore Complex (NPC) [nuclear envelope]
Where:
  NPC:NXF1,2:NXT1:EJC:CBC:mRNA = complex of POLDIP3, NXF1,2:NXT1, Cap Binding Complex (CBC), EJC, 3'-polyadenylated, capped pre-mRNA, Nuclear Pore Complex (NPC)
  NXF1,2:NXT1 = complex of NXF1,2, Ghost homologue of NXT1
  NXF1,2 = any of NXF1, Homologues of NXF2
  Homologues of NXF2 = any of A0A8I3N669, LOC492024, A0A8I3S5C9
  Cap Binding Complex (CBC) = complex of A0A8I3PC57, NCBP1
  EJC = complex of RNPS1, Ghost homologue of UPF3B, Core EJC, SRRM1, ALYREF
  Core EJC = complex of CASC3, EIF4A3(1-411), Magoh-Y14 complex
  Magoh-Y14 complex = complex of RBM8A, MAGOHB
  Nuclear Pore Complex (NPC) = complex of 16 NUP188, 16 Ghost homologue of SEH1L-2, 8 RANBP2, 32 NUP50, 48 Ghost homologue of RAE1, 8 NUP214, 16 NUP42, 16 TPR, 32 NUP88, 16 NUP210, 32 Nup93 complex, 8 NUP153, 16 POM121C, 32 Nup107-160 complex, 32 Nup62 Complex, 8 NUP98-4, 8 AAAS(1-546), 32 NDC1
  Nup93 complex = complex of NUP205, NUP93, NUP155, NUP35
  Nup107-160 complex = complex of NUP37, NUP85, NUP43, NUP107, Ghost homologue of SEH1L-1, NUP160, SEC13, NUP98-5, NUP133
  Nup62 Complex = complex of NUP58-1, NUP62, NUP54
  NPC:NXF1:NXT1:EJC:CBC:mRNA = complex of NXF1,2:NXT1, Nuclear Pore Complex (NPC), POLDIP3, Ghost homologue of mRNA, EJC, Cap Binding Complex (CBC)
Evidence (PubMed): 11739738, 16314397, 11579093, 10323864, 9618489, 9660949, 11259411, 10228171, 11259602

Genes (42): A0A8I3N669, A0A8I3PC57, A0A8I3S5C9, AAAS, ALYREF, CASC3, EIF4A3, GLE1, LOC492024, MAGOHB, NCBP1, NDC1, NUP107, NUP133, NUP153, NUP155, NUP160, NUP188, NUP205, NUP210, NUP214, NUP35, NUP37, NUP42, NUP43, NUP50, NUP54, NUP58, NUP62, NUP85, NUP88, NUP93, NUP98, NXF1, POLDIP3, POM121C, RANBP2, RBM8A, RNPS1, SEC13, SRRM1, TPR